Fatty Acid Degradation in Psychrobacter glaciei
Subsystem of Psychrobacter_glaciei_S2_bc02__testmultiplegenomes_RAST_fbamodel_SEED_model (TheMEMOLab/SalmonMicrobialGenomeAtlas_SMGA), a genome-scale metabolic model of Psychrobacter glaciei. It holds 12 reactions and 28 genes.
The model file names no subsystems; reactions are grouped by the subsystem or pathway that their identifiers have in BiGG, VMH, KEGG or MetaCyc, so a group may be only a fragment of its pathway.

reaction | equation | compartment | EC | gene rule | PMID
rxn00178_c0: Acetyl-CoA:acetyl-CoA C-acetyltransferase | 2 Acetyl-CoA -> CoA + Acetoacetyl-CoA | cytosol_0 | 2.3.1.9 | (Psychrobacter_glaciei_S2_bc02__testmultiplegenomes.RAST.CDS.8 or Psychrobacter_glaciei_S2_bc02__testmultiplegenomes.RAST.CDS.906 or Psychrobacter_glaciei_S2_bc02__testmultiplegenomes.RAST.CDS.258 or Psychrobacter_glaciei_S2_bc02__testmultiplegenomes.RAST.CDS.2394) or (Psychrobacter_glaciei_S2_bc02__testmultiplegenomes.RAST.CDS.1634 or Psychrobacter_glaciei_S2_bc02__testmultiplegenomes.RAST.CDS.2394 or Psychrobacter_glaciei_S2_bc02__testmultiplegenomes.RAST.CDS.1635 or Psychrobacter_glaciei_S2_bc02__testmultiplegenomes.RAST.CDS.745 or Psychrobacter_glaciei_S2_bc02__testmultiplegenomes.RAST.CDS.906) | -
rxn01451_c0: (S)-3-Hydroxybutanoyl-CoA:NAD+ oxidoreductase | NAD + (S)-3-Hydroxybutyryl-CoA <-> NADH + H+ + Acetoacetyl-CoA | cytosol_0 | 1.1.1.211, 1.1.1.35 | (Psychrobacter_glaciei_S2_bc02__testmultiplegenomes.RAST.CDS.904 or Psychrobacter_glaciei_S2_bc02__testmultiplegenomes.RAST.CDS.1637 or Psychrobacter_glaciei_S2_bc02__testmultiplegenomes.RAST.CDS.905 or Psychrobacter_glaciei_S2_bc02__testmultiplegenomes.RAST.CDS.7 or Psychrobacter_glaciei_S2_bc02__testmultiplegenomes.RAST.CDS.300 or Psychrobacter_glaciei_S2_bc02__testmultiplegenomes.RAST.CDS.1636) or (Psychrobacter_glaciei_S2_bc02__testmultiplegenomes.RAST.CDS.2543 or Psychrobacter_glaciei_S2_bc02__testmultiplegenomes.RAST.CDS.3075 or Psychrobacter_glaciei_S2_bc02__testmultiplegenomes.RAST.CDS.1637 or Psychrobacter_glaciei_S2_bc02__testmultiplegenomes.RAST.CDS.2542 or Psychrobacter_glaciei_S2_bc02__testmultiplegenomes.RAST.CDS.1981 or Psychrobacter_glaciei_S2_bc02__testmultiplegenomes.RAST.CDS.1636 or Psychrobacter_glaciei_S2_bc02__testmultiplegenomes.RAST.CDS.7) | -
rxn02167_c0: (S)-3-Hydroxybutanoyl-CoA hydro-lyase | (S)-3-Hydroxybutyryl-CoA -> H2O + Crotonyl-CoA | cytosol_0 | 4.2.1.-, 4.2.1.17, 4.2.1.55 | (Psychrobacter_glaciei_S2_bc02__testmultiplegenomes.RAST.CDS.2542 or Psychrobacter_glaciei_S2_bc02__testmultiplegenomes.RAST.CDS.1981 or Psychrobacter_glaciei_S2_bc02__testmultiplegenomes.RAST.CDS.1637 or Psychrobacter_glaciei_S2_bc02__testmultiplegenomes.RAST.CDS.3075 or Psychrobacter_glaciei_S2_bc02__testmultiplegenomes.RAST.CDS.2543 or Psychrobacter_glaciei_S2_bc02__testmultiplegenomes.RAST.CDS.7 or Psychrobacter_glaciei_S2_bc02__testmultiplegenomes.RAST.CDS.1636) or Psychrobacter_glaciei_S2_bc02__testmultiplegenomes.RAST.CDS.54 | -
rxn00872_c0: Butanoyl-CoA:oxygen 2-oxidoreductase | Crotonyl-CoA + FADH2 -> FAD + H+ + Butyryl-CoA | cytosol_0 | 1.3.3.6, 1.3.8.1, 1.3.99.- | (Psychrobacter_glaciei_S2_bc02__testmultiplegenomes.RAST.CDS.4 or Psychrobacter_glaciei_S2_bc02__testmultiplegenomes.RAST.CDS.2189 or Psychrobacter_glaciei_S2_bc02__testmultiplegenomes.RAST.CDS.907 or Psychrobacter_glaciei_S2_bc02__testmultiplegenomes.RAST.CDS.145 or Psychrobacter_glaciei_S2_bc02__testmultiplegenomes.RAST.CDS.2017 or Psychrobacter_glaciei_S2_bc02__testmultiplegenomes.RAST.CDS.146 or Psychrobacter_glaciei_S2_bc02__testmultiplegenomes.RAST.CDS.1505) or Psychrobacter_glaciei_S2_bc02__testmultiplegenomes.RAST.CDS.656 | -
rxn02679_c0: Octanoyl-CoA:oxygen 2-oxidoreductase | FAD + H+ + Octanoyl-CoA <-> FADH2 + (2E)-Octenoyl-CoA | cytosol_0 | 1.3.3.6, 1.3.99.-, 1.3.99.13 | Psychrobacter_glaciei_S2_bc02__testmultiplegenomes.RAST.CDS.1505 or Psychrobacter_glaciei_S2_bc02__testmultiplegenomes.RAST.CDS.146 or Psychrobacter_glaciei_S2_bc02__testmultiplegenomes.RAST.CDS.2017 or Psychrobacter_glaciei_S2_bc02__testmultiplegenomes.RAST.CDS.4 or Psychrobacter_glaciei_S2_bc02__testmultiplegenomes.RAST.CDS.2189 or Psychrobacter_glaciei_S2_bc02__testmultiplegenomes.RAST.CDS.145 or Psychrobacter_glaciei_S2_bc02__testmultiplegenomes.RAST.CDS.907 | -
rxn02720_c0: Lauroyl-CoA:(acceptor) 2,3-oxidoreductase | FAD + H+ + Lauroyl-CoA <-> FADH2 + (2E)-Dodecenoyl-CoA | cytosol_0 | 1.3.3.6, 1.3.99.-, 1.3.99.13 | Psychrobacter_glaciei_S2_bc02__testmultiplegenomes.RAST.CDS.4 or Psychrobacter_glaciei_S2_bc02__testmultiplegenomes.RAST.CDS.2189 or Psychrobacter_glaciei_S2_bc02__testmultiplegenomes.RAST.CDS.907 or Psychrobacter_glaciei_S2_bc02__testmultiplegenomes.RAST.CDS.145 or Psychrobacter_glaciei_S2_bc02__testmultiplegenomes.RAST.CDS.1505 or Psychrobacter_glaciei_S2_bc02__testmultiplegenomes.RAST.CDS.2017 or Psychrobacter_glaciei_S2_bc02__testmultiplegenomes.RAST.CDS.146 | -
rxn03253_c0: Decanoyl-CoA:(acceptor) 2,3-oxidoreductase | FAD + H+ + Decanoyl-CoA <-> FADH2 + (2E)-Decenoyl-CoA | cytosol_0 | 1.3.3.6, 1.3.99.-, 1.3.99.13 | Psychrobacter_glaciei_S2_bc02__testmultiplegenomes.RAST.CDS.146 or Psychrobacter_glaciei_S2_bc02__testmultiplegenomes.RAST.CDS.2017 or Psychrobacter_glaciei_S2_bc02__testmultiplegenomes.RAST.CDS.1505 or Psychrobacter_glaciei_S2_bc02__testmultiplegenomes.RAST.CDS.907 or Psychrobacter_glaciei_S2_bc02__testmultiplegenomes.RAST.CDS.145 or Psychrobacter_glaciei_S2_bc02__testmultiplegenomes.RAST.CDS.4 or Psychrobacter_glaciei_S2_bc02__testmultiplegenomes.RAST.CDS.2189 | -
rxn01802_c0: Glutaryl-CoA:(acceptor) 2,3-oxidoreductase (decarboxylating) | FAD + H+ + Glutaryl-CoA -> CO2 + Crotonyl-CoA + FADH2 | cytosol_0 | 1.3.99.7 | (Psychrobacter_glaciei_S2_bc02__testmultiplegenomes.RAST.CDS.4 or Psychrobacter_glaciei_S2_bc02__testmultiplegenomes.RAST.CDS.2189 or Psychrobacter_glaciei_S2_bc02__testmultiplegenomes.RAST.CDS.145 or Psychrobacter_glaciei_S2_bc02__testmultiplegenomes.RAST.CDS.907 or Psychrobacter_glaciei_S2_bc02__testmultiplegenomes.RAST.CDS.2017 or Psychrobacter_glaciei_S2_bc02__testmultiplegenomes.RAST.CDS.146 or Psychrobacter_glaciei_S2_bc02__testmultiplegenomes.RAST.CDS.1505) or (Psychrobacter_glaciei_S2_bc02__testmultiplegenomes.RAST.CDS.890 or Psychrobacter_glaciei_S2_bc02__testmultiplegenomes.RAST.CDS.889) | -
rxn02803_c0: Tetradecanoyl-CoA:(acceptor) 2,3-oxidoreductase | FAD + H+ + Myristoyl-CoA <-> FADH2 + (2E)-Tetradecenoyl-CoA | cytosol_0 | 1.3.3.6, 1.3.99.-, 1.3.99.13 | Psychrobacter_glaciei_S2_bc02__testmultiplegenomes.RAST.CDS.1505 or Psychrobacter_glaciei_S2_bc02__testmultiplegenomes.RAST.CDS.146 or Psychrobacter_glaciei_S2_bc02__testmultiplegenomes.RAST.CDS.2017 or Psychrobacter_glaciei_S2_bc02__testmultiplegenomes.RAST.CDS.145 or Psychrobacter_glaciei_S2_bc02__testmultiplegenomes.RAST.CDS.907 or Psychrobacter_glaciei_S2_bc02__testmultiplegenomes.RAST.CDS.4 or Psychrobacter_glaciei_S2_bc02__testmultiplegenomes.RAST.CDS.2189 | -
rxn02345_c0: (S)-3-Hydroxybutanoyl-CoA 3-epimerase | (S)-3-Hydroxybutyryl-CoA <-> (R)-3-Hydroxybutanoyl-CoA | cytosol_0 | 5.1.2.3 | Psychrobacter_glaciei_S2_bc02__testmultiplegenomes.RAST.CDS.1637 or Psychrobacter_glaciei_S2_bc02__testmultiplegenomes.RAST.CDS.905 or Psychrobacter_glaciei_S2_bc02__testmultiplegenomes.RAST.CDS.904 or Psychrobacter_glaciei_S2_bc02__testmultiplegenomes.RAST.CDS.1636 | -
rxn00946_c0: Palmitoyl-CoA:oxygen 2-oxidoreductase | FAD + H+ + Palmitoyl-CoA <-> FADH2 + (2E)-Hexadecenoyl-CoA | cytosol_0 | 1.3.3.6, 1.3.8.9, 1.3.99.- | Psychrobacter_glaciei_S2_bc02__testmultiplegenomes.RAST.CDS.1505 or Psychrobacter_glaciei_S2_bc02__testmultiplegenomes.RAST.CDS.2017 or Psychrobacter_glaciei_S2_bc02__testmultiplegenomes.RAST.CDS.146 or Psychrobacter_glaciei_S2_bc02__testmultiplegenomes.RAST.CDS.4 or Psychrobacter_glaciei_S2_bc02__testmultiplegenomes.RAST.CDS.2189 or Psychrobacter_glaciei_S2_bc02__testmultiplegenomes.RAST.CDS.907 or Psychrobacter_glaciei_S2_bc02__testmultiplegenomes.RAST.CDS.145 | -
rxn03251_c0: Hexanoyl-CoA:(acceptor) 2,3-oxidoreductase | FAD + H+ + Hexanoyl-CoA <-> FADH2 + (2E)-Hexenoyl-CoA | cytosol_0 | 1.3.3.6, 1.3.8.1, 1.3.99.- | (Psychrobacter_glaciei_S2_bc02__testmultiplegenomes.RAST.CDS.2189 or Psychrobacter_glaciei_S2_bc02__testmultiplegenomes.RAST.CDS.4 or Psychrobacter_glaciei_S2_bc02__testmultiplegenomes.RAST.CDS.907 or Psychrobacter_glaciei_S2_bc02__testmultiplegenomes.RAST.CDS.145 or Psychrobacter_glaciei_S2_bc02__testmultiplegenomes.RAST.CDS.1505 or Psychrobacter_glaciei_S2_bc02__testmultiplegenomes.RAST.CDS.146 or Psychrobacter_glaciei_S2_bc02__testmultiplegenomes.RAST.CDS.2017) or Psychrobacter_glaciei_S2_bc02__testmultiplegenomes.RAST.CDS.656 | -

Genes: Psychrobacter_glaciei_S2_bc02__testmultiplegenomes.RAST.CDS.8, Psychrobacter_glaciei_S2_bc02__testmultiplegenomes.RAST.CDS.906, Psychrobacter_glaciei_S2_bc02__testmultiplegenomes.RAST.CDS.258, Psychrobacter_glaciei_S2_bc02__testmultiplegenomes.RAST.CDS.2394, Psychrobacter_glaciei_S2_bc02__testmultiplegenomes.RAST.CDS.1634, Psychrobacter_glaciei_S2_bc02__testmultiplegenomes.RAST.CDS.1635, Psychrobacter_glaciei_S2_bc02__testmultiplegenomes.RAST.CDS.745, Psychrobacter_glaciei_S2_bc02__testmultiplegenomes.RAST.CDS.2542, Psychrobacter_glaciei_S2_bc02__testmultiplegenomes.RAST.CDS.1981, Psychrobacter_glaciei_S2_bc02__testmultiplegenomes.RAST.CDS.1637, Psychrobacter_glaciei_S2_bc02__testmultiplegenomes.RAST.CDS.3075, Psychrobacter_glaciei_S2_bc02__testmultiplegenomes.RAST.CDS.2543, Psychrobacter_glaciei_S2_bc02__testmultiplegenomes.RAST.CDS.7, Psychrobacter_glaciei_S2_bc02__testmultiplegenomes.RAST.CDS.1636, Psychrobacter_glaciei_S2_bc02__testmultiplegenomes.RAST.CDS.54, Psychrobacter_glaciei_S2_bc02__testmultiplegenomes.RAST.CDS.1505, Psychrobacter_glaciei_S2_bc02__testmultiplegenomes.RAST.CDS.146, Psychrobacter_glaciei_S2_bc02__testmultiplegenomes.RAST.CDS.2017, Psychrobacter_glaciei_S2_bc02__testmultiplegenomes.RAST.CDS.4, Psychrobacter_glaciei_S2_bc02__testmultiplegenomes.RAST.CDS.2189, Psychrobacter_glaciei_S2_bc02__testmultiplegenomes.RAST.CDS.145, Psychrobacter_glaciei_S2_bc02__testmultiplegenomes.RAST.CDS.907, Psychrobacter_glaciei_S2_bc02__testmultiplegenomes.RAST.CDS.904, Psychrobacter_glaciei_S2_bc02__testmultiplegenomes.RAST.CDS.905, Psychrobacter_glaciei_S2_bc02__testmultiplegenomes.RAST.CDS.300, Psychrobacter_glaciei_S2_bc02__testmultiplegenomes.RAST.CDS.890, Psychrobacter_glaciei_S2_bc02__testmultiplegenomes.RAST.CDS.889, Psychrobacter_glaciei_S2_bc02__testmultiplegenomes.RAST.CDS.656